Gut microbiome atlas model msp_1039: Drug metabolism - other enzymes
Organism: unclassified Ruminococcaceae (metagenomic species pangenome msp_1039)
11 reactions.
The model file names no subsystems; reactions are grouped by the subsystem or pathway that their identifiers have in BiGG, VMH, KEGG or MetaCyc, so a group may be only a fragment of its pathway.

reaction | equation | compartment | EC | gene rule | PMID
5'-deoxy-5-fluorocytidine aminohydrolase | NH3 + Doxifluridine => H2O + H+ + 5'-Deoxy-5-fluorocytidine | cytosol | 3.5.4.5 | - | -
5'-deoxy-5-fluorouridine:phosphate deoxy-alpha-D-ribosyltransferase | Phosphate + H+ + Doxifluridine <=> 5-FU + 5-Deoxyribose-1-phosphate | cytosol | 2.4.2.4 | - | -
5-fluorodeoxyuridine:phosphate deoxy-alpha-D-ribosyltransferase | deoxyribose-1-phosphate + 5-FU <=> Phosphate + H+ + Floxuridine | cytosol | 2.4.2.4 | - | -
5-fluorouridine monophosphate:diphosphate | PRPP + 5-FU => PPi + 5-Fluorouridine monophosphate | cytosol | 2.4.2.10 | - | -
alpha-fluoro-beta-ureidopropionic acid amidohydrolase | H2O + 2 H+ + 2-Fluoro-3-ureidopropionic acid => CO2 + NH3 + alpha-Fluoro-beta-alanine | cytosol | 3.5.1.6 | - | -
6-thioinosine 5'-monophosphate:diphosphate | PRPP + Mercaptopurine <=> PPi + 6-Thioinosine 5'-monophosphate | cytosol | 2.4.2.8 | - | -
6-thioinosine 5'-monophosphate:NAD+ oxidoreductase | H2O + NAD + 6-Thioinosine 5'-monophosphate <=> NADH + H+ + 6-Thioxanthine 5'-monophosphate | cytosol | 1.1.1.205 | - | -
6-methylthiopurine 5'-monophosphate ribonucleotide:diphosphate | PRPP + 6-Methylmercaptopurine => PPi + 6-Methylthioinosine-5'-monophosphate | cytosol | 2.4.2.8 | - | -
6-thioguanosine monophosphate:diphosphate | PRPP + Thioguanine <=> PPi + 6-Thioguanosine monophosphate | cytosol | 2.4.2.8 | - | -
6-thioxanthine 5'-monophosphate:L-glutamine amido-ligase | PPi + AMP + L-Glutamate + H+ + 6-Thioguanosine monophosphate => H2O + ATP + L-Glutamine + 6-Thioxanthine 5'-monophosphate | cytosol | 6.3.5.2 | - | -
SN38 glucuronide glucuronosohydrolase | H2O + SN-38G => Glucuronate + SN-38 | cytosol | 3.2.1.31 | - | -